D-alanine biosynthesis in Lactobacillus pasteurii DSM 23907 = CRBIP 24.76

Class: Amino-acid biosynthesis. Proteins placed by automatic annotation (unreviewed entries).

Sub-pathway: D-alanine from L-alanine
Step 1 of 1: alanine racemase (EC 5.1.1.1). Genes: BN53_03405 (I7JY14)
  L-alanine = D-alanine [RHEA:20249]
